Pathway: Exopolysaccharide biosynthesis - Nitrosococcus watsonii
KEGG pathway nwa00543
Organism: Nitrosococcus watsonii (Prokaryotes > Bacteria > other Gammaproteobacteria > Nitrosococcus)
Projected from a reference pathway through KEGG orthologs, so not all of it need apply to this organism.
Class: Metabolism > Glycan biosynthesis and metabolism

Extracellular polysaccharides or exopolysaccharides (EPS) are diverse macromolecules synthesized by microorganisms and secreted into the surrounding environment. Major parts of biofilms for bacterial communities are formed by exopolysaccharides, such as colonic acid, alginate, Psl polysaccharide, poly-N-acetyl-glucosamine and vibrio polysaccharide. Other examples of EPSs include amylovoran and stewartan in plant-pathogenic bacteria, as well as industrially used xanthan.

Genes
* Nwat_1617: glycosyl transferase group 1 [K03208]
* Nwat_1481: serine O-acetyltransferase [K00640; EC 2.3.1.30]
